CTP biosynthesis via de novo pathway in Daejeonella lutea

Class: Pyrimidine metabolism. Proteins placed by automatic annotation (unreviewed entries).

Sub-pathway: UDP from UMP (UMPK route)
Step 1 of 1: UMP kinase (EC 2.7.4.22). Genes: pyrH (SAMN05661099_2287, A0A1T5DCH8)
  UMP + ATP = UDP + ADP [RHEA:24400]

Sub-pathway: CTP from UDP
Step 2 of 2: CTP synthase (glutamine hydrolyzing) (EC 6.3.4.2). Genes: pyrG (SAMN05661099_0591, A0A1T5ADL0)
  UTP + L-glutamine + ATP + H2O = CTP + L-glutamate + ADP + phosphate + 2 H(+) [RHEA:26426]
  L-glutamine + H2O = L-glutamate + NH4(+) [RHEA:15889]
  UTP + NH4(+) + ATP = CTP + ADP + phosphate + 2 H(+) [RHEA:16597]
